A pathway in Bos taurus.

How the pathway is wired (the order is not curated; it follows the arrows of the diagram):
1. Glutamate leads to (ADCY1, ADCY8)
2. Glutamate leads to AMPA receptor (GRIA1:GRIA2:GRIA3:GRIA4 complex)
3. Glutamate leads to NMDA receptor (GRIN1:GRIN2A complex)
4. Glutamate leads to mGluR (GRM1:GRM5 complex)
5. (ADCY1, ADCY8) leads to cAMP
6. cAMP leads to PRKACG:PRKACA:PRKACB complex
7. PRKACG:PRKACA:PRKACB complex leads to (RAP1B, RAP1A)
8. PRKACG:PRKACA:PRKACB complex leads to AMPA receptor (GRIA1:GRIA2:GRIA3:GRIA4 complex)
9. PRKACG:PRKACA:PRKACB complex leads to PPP1R1A
10. (RAP1B, RAP1A) leads to (RAF1, ARAF)
11. (RAF1, ARAF) leads to (MAP2K1, MAP2K2)
12. (MAP2K1, MAP2K2) leads to (MAPK3, MAPK1)
13. (MAPK3, MAPK1) leads to CREB1 [nucleus]
14. CREB1 [nucleus] -> CAMK2A [nucleus] (transcription/translation)
15. CREB1 [nucleus] -> (GRIN1, GRIN2A) (transcription/translation)
16. CREB1 [nucleus] leads to [Gonadotropins gene expression & secretion] (dashed line)
17. CAMK2A [nucleus] leads to CAMK2A
18. CAMK2A leads to AMPA receptor (GRIA1:GRIA2:GRIA3:GRIA4 complex)
19. CAMK2A leads to Actin (ACTB:ACTG1:ACTG2 complex)
20. CAMK2A leads to (MAPK3, MAPK1)
21. CAMK2A leads to CAMK4 [nucleus]
22. CAMK2A leads to mGluR (GRM1:GRM5 complex)
23. CAMK2A leads to [Gonadotropins gene expression & secretion] (dashed line)
24. AMPA receptor (GRIA1:GRIA2:GRIA3:GRIA4 complex) leads to [Strong depolarization]
25. [Strong depolarization] leads to NMDA receptor (GRIN1:GRIN2A complex)
26. NMDA receptor (GRIN1:GRIN2A complex) leads to Ca²⁺
27. Ca²⁺ leads to CALM1
28. CALM1 leads to CAMK2A
29. Actin (ACTB:ACTG1:ACTG2 complex) leads to [Regulation of actin cytoskeleton] (dashed line)
30. CAMK4 [nucleus] leads to CREB1 [nucleus]
31. mGluR (GRM1:GRM5 complex) leads to PRKCA:PRKCB:PRKCG complex
32. PRKCA:PRKCB:PRKCG complex inhibits PPP1CA:PPP1CB:PPP1CC complex
33. PRKCA:PRKCB:PRKCG complex leads to NMDA receptor (GRIN1:GRIN2A complex)
34. PRKCA:PRKCB:PRKCG complex inhibits GJB1
35. PPP1CA:PPP1CB:PPP1CC complex inhibits CAMK2A
36. GJB1 leads to [Regulation of gap junction] (dashed line)
37. (GRIN1, GRIN2A) leads to NMDA receptor (GRIN1:GRIN2A complex)
38. PPP1R1A inhibits PPP1CA:PPP1CB:PPP1CC complex
39. MAPK3 leads to [Regulation of actin cytoskeleton] (dashed line)
40. MAPK3 inhibits GJB1
41. [GnRH signaling] leads to CAMK2A (dashed line)
42. [GnRH signaling] leads to CREB1 [nucleus] (dashed line)
43. Dopamine leads to DRD4
44. Dopamine leads to DRD1
45. Dopamine leads to DRD2
46. DRD4 leads to PRKCA:PRKCB:PRKCG complex
47. DRD1 leads to GNAS
48. GNAS leads to ADCY1
49. ADCY1 leads to PRKACG:PRKACA:PRKACB complex
50. PRKACG:PRKACA:PRKACB complex inhibits GJB1
51. DRD2 leads to GNAI1
52. GNAI1 leads to ADCY1

Members (40): ADCY1, CREB1, GJB1, GRIN1, PRKCA, MAPK3, CALM1, GRM1, DRD4, ACTB, MAP2K1, CAMK2A, CAMK4, DRD1, GNAS, GRIA1, PPP1R1A, DRD2, MAP2K2, GNAI1, MAPK1, ACTG1, ACTG2, ADCY8, GRIA2, GRIA3, GRIA4, GRIN2A, GRM5, PRKCB, PRKCG, PRKACA, PRKACB, PPP1CA, PPP1CB, PPP1CC, RAF1, ARAF, RAP1B, RAP1A

Compounds: cAMP (Chemspider 5851), Dopamine (Chemspider 661), Glutamate (Wikidata Q181136), Ca²⁺ (Chemspider 266)

This is the pathway: Common pathways underlying drug addiction
Bos taurus pathway, WikiPathways WP2636
This pathway was inferred from Homo sapiens pathway WP2636.gpml (WP2636_r140125) with a 95.0% conversion rate.
Classified as: alcohol dependence; morphine addiction pathway; disease pathway; cocaine addiction pathway; nicotine addiction pathway; drug pathway; amphetamine addiction pathway

The pathway was modeled after Figure 2 in Li, et al. 2008 and is based on the common pathways identified in their study as well as protein interaction data. Specifically, glutamate and dopamine neuroactive ligand-receptor interactions trigger long-term potentiation, MAPK and GnRH signaling and gap junction regulation (green outlined pathway nodes). Related functional modules such as depolarization, gene expression and cytoskeleton regulation are also indicated (non-outlined pathway nodes). Among the several positive feedback loops identified in this pathway, the authors highlighted fast and slow ones in red and blue, respectively.

Proteins on this pathway have targeted assays available via the CPTAC Assay Portal.

Linked pathways: Gonadotropins gene expression & secretion; Strong depolarization; Regulation of gap junction; MAPK signaling; Regulation of actin cytoskeleton; Neuroactive ligand-receptor interaction; GnRH signaling; Long term potentiation
Diagram labels: Nucleus
References:
- Li CY et al. (2008) Genes and (common) pathways underlying drug addiction. PLoS Comput Biol. PMID 18179280